Carbohydrate-active enzymes of one genome, by CAZy family (locus or protein name [GenBank protein]).
Glycoside Hydrolases (GH) in 65 proteins; GlycosylTransferases (GT) in 49 proteins; Polysaccharide Lyases (PL) in 3 proteins; Carbohydrate Esterases (CE) in 3 proteins; Carbohydrate-Binding Modules (CBM) in 10 proteins

GH2
  B5G46_14965 [AQX49137.1]
  B5G46_05740 [AQX46822.1]
  B5G46_09830 [AQX47572.1]
  B5G46_13270 [AQX48211.1]
  EVD19_14020 [QDZ61258.1]
GH3
  B5G46_15505 [AQX48625.1]
  B5G46_11135 [AQX47807.1]
  B5G46_06600 [AQX46974.1]
  B5G46_05915 [AQX46855.1]
GH13
  B5G46_14835 [AQX48506.1]
  B5G46_05690 [AQX46813.1]
  B5G46_12865 [AQX48136.1]
GH16
  B5G46_13745 [AQX48301.1]
GH18
  B5G46_17345 [AQX48967.1]
  B5G46_14165 [AQX48381.1]
  B5G46_17340 [AQX48966.1]
  B5G46_07500 [AQX47148.1]
GH18+CE4+GT2
  B5G46_10875 [AQX47764.1]
GH19
  B5G46_00160 [AQX45797.1]
GH20
  B5G46_11105 [AQX47806.1]
  B5G46_07120 [AQX47075.1]
  B5G46_02065 [AQX46151.1]
  B5G46_14990 [AQX48532.1]
GH23
  B5G46_13860 [AQX48324.1]
GH25
  B5G46_00505 [AQX45859.1]
  EVD19_08725 [QDZ60739.1]
GH27
  B5G46_14135 [AQX49125.1]
GH29
  B5G46_12075 [AQX47988.1]
  B5G46_03450 [AQX46404.1]
  B5G46_14955 [AQX48526.1]
  B5G46_06420 [AQX46943.1]
  B5G46_09835 [AQX47573.1]
  EVD19_05775 [QDZ60481.1]
GH29+CBM32
  B5G46_13750 [AQX48302.1]
GH30
  B5G46_04620 [AQX46619.1]
GH31+CBM32
  B5G46_12725 [AQX48109.1]
GH33
  B5G46_05815 [AQX46837.1]
  EVD19_14095 [QDZ61267.1]
GH35
  B5G46_05305 [AQX46743.1]
GH36
  B5G46_14105 [AQX48370.1]
GH37
  B5G46_10340 [AQX47666.1]
GH43+CBM32
  B5G46_12330 [AQX48035.1]
GH63
  B5G46_12875 [AQX48137.1]
GH65
  B5G46_10280 [AQX49087.1]
GH73
  B5G46_09880 [AQX47581.1]
GH73+CBM50+CBM50
  B5G46_00260 [AQX45812.1]
GH88
  B5G46_14085 [AQX48366.1]
GH89
  B5G46_05980 [AQX46866.1]
GH92
  B5G46_13030 [AQX48166.1]
  B5G46_01260 [AQX46005.1]
  B5G46_05965 (fragment) [AQX49036.1]
GH95
  B5G46_05530 [AQX46786.1]
GH97
  B5G46_12870 [AQX49115.1]
  B5G46_04795 [AQX46652.1]
GH109
  B5G46_10075 [AQX47618.1]
GH123
  B5G46_07130 [AQX47077.1]
GH125
  B5G46_12995 [AQX48159.1]
GH130
  B5G46_11860 [AQX47946.1]
GH144
  B5G46_06595 [AQX46973.1]
GH154
  B5G46_14725 [AQX48485.1]
GH171
  B5G46_16005 [AQX48714.1]
  B5G46_08380 [AQX47306.1]
GHnc
  B5G46_05435 [AQX46768.1]
GT1
  B5G46_01625 [AQX46067.1]
GT2
  B5G46_06825 [AQX47018.1]
  B5G46_06720 [AQX46997.1]
  B5G46_06835 [AQX47020.1]
  B5G46_06680 [AQX46989.1]
  B5G46_09305 [AQX47474.1]
  B5G46_02500 [AQX46229.1]
  B5G46_02040 [AQX46147.1]
  B5G46_06310 [AQX46921.1]
  B5G46_14110 [AQX48371.1]
  B5G46_09785 [AQX47563.1]
  B5G46_12940 [AQX48148.1]
  B5G46_12235 [AQX48017.1]
  B5G46_08280 [AQX47288.1]
  EVD19_15130 [QDZ61351.1]
GT4
  B5G46_12225 [AQX48015.1]
  B5G46_09985 [AQX47602.1]
  B5G46_02025 [AQX46144.1]
  B5G46_06730 [AQX46999.1]
  B5G46_05910 [AQX46854.1]
  B5G46_06840 [AQX49045.1]
  B5G46_02020 [AQX46143.1]
  B5G46_02035 [AQX46146.1]
  B5G46_06735 [AQX47000.1]
  B5G46_06745 [AQX47002.1]
  B5G46_06695 [AQX46992.1]
  EVD19_10295 (fragment) [QDZ60887.1]
GT5
  B5G46_12985 [AQX48157.1]
  B5G46_07010 [AQX47054.1]
GT8
  B5G46_06700 [AQX46993.1]
GT14
  B5G46_06710 [AQX46995.1]
  B5G46_06715 [AQX46996.1]
  EVD19_15010 (fragment) [QDZ61340.1]
GT19
  B5G46_01765 [AQX46095.1]
GT28
  B5G46_02965 [AQX46312.1]
GT30
  B5G46_01920 [AQX46123.1]
  EVD19_10175 [QDZ60873.1]
GT32
  B5G46_12730 [AQX48110.1]
GT35
  B5G46_15155 [AQX49139.1]
GT51
  B5G46_04000 [AQX46502.1]
  B5G46_09530 [AQX47514.1]
GT101
  B5G46_06690 [AQX46991.1]
GT119
  B5G46_03680 [AQX46445.1]
  B5G46_02970 [AQX46313.1]
  EVD19_11230 [QDZ60975.1]
GT129
  B5G46_06725 [AQX46998.1]
GT131
  B5G46_06830 [AQX47019.1]
GTnc
  B5G46_07250 [AQX47100.1]
PL8
  B5G46_07415 [AQX47131.1]
  B5G46_07410 [AQX47130.1]
PL35
  B5G46_07425 [AQX47133.1]
CE11
  B5G46_08725 [AQX47369.1]
CE14
  B5G46_01870 [AQX46113.1]
CBM13
  B5G46_13300 [AQX48216.1]
CBM32
  B5G46_09155 [AQX47445.1]
  EVD19_17470 [QDZ61555.1]
CBM48+GH13
  B5G46_12990 [AQX48158.1]
CBM50+CBM50+CBM50+CBM50
  B5G46_04890 [AQX46667.1]
CBMnc+CBMnc+GH77
  B5G46_01635 [AQX46069.1]

Name of this entry: Elizabethkingia meningoseptica KC1913.